16bestgem Desmarestia herbacea MALE: palmitoleate biosynthesis I (from (5Z)-dodec-5-enoate)
Organism: Desmarestia herbacea
9 reactions and 16 genes.

1. RXN-10654
   a (5Z)-dodec-5-enoyl-[acp] + a malonyl-[acp] + H+ -> a (7Z)-3-oxotetradec-7-enoyl-[acp] + a soluble [acyl-carrier protein] + CO2  (cytosol)
   Genes: (D_herbacea_M_contig27_7374_1) or (D_herbacea_M_contig328_8777_1) or (D_herbacea_M_contig27_7293_1) or (D_herbacea_M_contig328_8777_1 and D_herbacea_M_contig27_7293_1) or (D_herbacea_M_contig273_7425_1)

2. RXN-10655
   a (7Z)-3-oxotetradec-7-enoyl-[acp] + NADPH + H+ -> a (3R,7Z)-3-hydroxytetradec-7-enoyl-[acp] + NADP+  (cytosol)
   Genes: (D_herbacea_M_contig16_3297_1) or (D_herbacea_M_contig18_4248_1) or (D_herbacea_M_contig182_4306_1) or (D_herbacea_M_contig5_11860_1) or (D_herbacea_M_contig525_12293_1) or (D_herbacea_M_contig153_3052_1)

3. RXN-10656
   a (3R,7Z)-3-hydroxytetradec-7-enoyl-[acp] -> a (2E,7Z)-tetradeca-2,7-dienoyl-[acp] + H2O  (cytosol)
   Genes: D_herbacea_M_contig267_7209_1

4. RXN-10657
   a (2E,7Z)-tetradeca-2,7-dienoyl-[acp] + NADH + H+ -> a (7Z)-tetradec-7-enoyl-[acp] + NAD+  (cytosol)
   Genes: (D_herbacea_M_contig78_14781_1) or (D_herbacea_M_contig1_113_1) or (D_herbacea_M_contig62_13486_1)

5. RXN-10658
   a (7Z)-tetradec-7-enoyl-[acp] + a malonyl-[acp] + H+ -> a (9Z)-3-oxohexadec-9-enoyl-[acp] + a soluble [acyl-carrier protein] + CO2  (cytosol)
   Genes: (D_herbacea_M_contig27_7293_1) or (D_herbacea_M_contig27_7374_1) or (D_herbacea_M_contig328_8777_1) or (D_herbacea_M_contig328_8777_1 and D_herbacea_M_contig27_7293_1) or (D_herbacea_M_contig273_7425_1)

6. RXN-10659
   a (9Z)-3-oxohexadec-9-enoyl-[acp] + NADPH + H+ -> a (3R,9Z)-3-hydroxyhexadec-9-enoyl-[acp] + NADP+  (cytosol)
   Genes: (D_herbacea_M_contig16_3297_1) or (D_herbacea_M_contig18_4248_1) or (D_herbacea_M_contig5_11860_1) or (D_herbacea_M_contig525_12293_1) or (D_herbacea_M_contig182_4306_1) or (D_herbacea_M_contig153_3052_1)

7. RXN-10660
   a (3R,9Z)-3-hydroxyhexadec-9-enoyl-[acp] -> a (2E,9Z)-hexadeca-2,9-dienoyl-[acp] + H2O  (cytosol)
   Genes: D_herbacea_M_contig267_7209_1

8. RXN-10661
   NADH + a (2E,9Z)-hexadeca-2,9-dienoyl-[acp] + H+ -> a palmitoleoyl-[acp] + NAD+  (cytosol)
   Genes: (D_herbacea_M_contig78_14781_1) or (D_herbacea_M_contig1_113_1) or (D_herbacea_M_contig62_13486_1)

9. myristoyl-[acyl-carrier-protein] hydrolase
   a palmitoleoyl-[acp] + H2O -> palmitoleate + a soluble [acyl-carrier protein] + H+  (cytosol)
   Genes: (D_herbacea_M_contig75_14635_1) or (D_herbacea_M_contig6_13215_1)

Genes: D_herbacea_M_contig27_7374_1, D_herbacea_M_contig328_8777_1, D_herbacea_M_contig27_7293_1, D_herbacea_M_contig273_7425_1, D_herbacea_M_contig16_3297_1, D_herbacea_M_contig18_4248_1, D_herbacea_M_contig182_4306_1, D_herbacea_M_contig5_11860_1, D_herbacea_M_contig525_12293_1, D_herbacea_M_contig153_3052_1, D_herbacea_M_contig267_7209_1, D_herbacea_M_contig78_14781_1, D_herbacea_M_contig1_113_1, D_herbacea_M_contig62_13486_1, D_herbacea_M_contig75_14635_1, D_herbacea_M_contig6_13215_1